O-Antigen repeat unit biosynthesis - Methylobacter sp. S3L5C
KEGG pathway mesl00542
Organism: Methylobacter sp. S3L5C (Prokaryotes > Bacteria > other Gammaproteobacteria > Methylobacter)
Derived from the reference map by orthology, which does not show that the pathway is active here.
Class: Metabolism > Glycan biosynthesis and metabolism

Genes:
  KKZ03_19030: hypothetical protein [K02851; EC 2.7.8.33, 2.7.8.35]
